Abscisic acid biosynthesis

Organism: Corchorus capsularis
Source: Plant Reactome R-CCP-1119374; GO: abscisic acid biosynthetic process (GO:0009688)

Inferred computationally, by protein orthology, from the curated rice pathway; names of forms and residue numbers follow that pathway's proteins.

Parent pathway: ABA biosynthesis and mediated signaling; Abscisic acid homeostasis

Steps (the source gives no order):

1. 9-cis-epoxycarotenoid dioxygenase
9'-cis-neoxanthin [plastid] + O2 [plastid] -> C25-allenic-apo-aldehyde [plastid] + xanthoxin [cytosol]
Catalysed by: Homologues of 9-cis-epoxycarotenoid dioxygenase (LOC_Os03g44380) [plastid], 9-cis-epoxycarotenoid dioxygenase activity (EC 1.13.11.51)
Where:
  C25-allenic-apo-aldehyde = (3S,5R,6R)-3,5-dihydroxy-6,7-didehydro-5,6-dihydro-12'-apo-beta-caroten-12'-al
  xanthoxin = 2-cis,4-trans-xanthoxin
  Homologues of 9-cis-epoxycarotenoid dioxygenase (LOC_Os03g44380) = any of CCACVL1_16593, CCACVL1_19002

2. Abscisic-aldehyde oxidase
H2O + O2 + abscisic aldehyde -> ABA + H2O2
Compartment: cytosol
Catalysed by: Homologues of abscisic aldehyde oxidase (LOC_Os03g57680), aldehyde oxidase activity (EC 1.2.3.1)
Where:
  ABA = (+)-abscisate
  Homologues of abscisic aldehyde oxidase (LOC_Os03g57680) = any of CCACVL1_07217, CCACVL1_07221, CCACVL1_07223, CCACVL1_01971, CCACVL1_07226, CCACVL1_18441

Members (8): CCACVL1_01971, CCACVL1_07217, CCACVL1_07221, CCACVL1_07223, CCACVL1_07226, CCACVL1_16593, CCACVL1_18441, CCACVL1_19002